Galactarate degradation in Erwinia billingiae Eb661

Class: Carbohydrate acid metabolism. Proteins placed by automatic annotation (unreviewed entries).

Sub-pathway: D-glycerate from galactarate
Step 1 of 3: galactarate dehydratase (EC 4.2.1.42). Genes: garD (EbC_35570, D8MW81)
  galactarate = 5-dehydro-4-deoxy-D-glucarate + H2O [RHEA:16005]
Step 2 of 3: 2-dehydro-3-deoxyglucarate aldolase (EC 4.1.2.20). Genes: garL (EbC_35520, D8MW76)
  5-dehydro-4-deoxy-D-glucarate = 2-hydroxy-3-oxopropanoate + pyruvate [RHEA:27726]
  2-dehydro-3-deoxy-D-glucarate = 2-hydroxy-3-oxopropanoate + pyruvate [RHEA:10268]
  D-glyceraldehyde + pyruvate = 2-dehydro-3-deoxy-L-galactonate [RHEA:80055]
Step 3 of 3: 2-hydroxy-3-oxopropionate reductase (EC 1.1.1.60). Genes: garR (EbC_35510, D8MW75)
  (R)-glycerate + NAD(+) = 2-hydroxy-3-oxopropanoate + NADH + H(+) [RHEA:18845]
  (R)-glycerate + NADP(+) = 2-hydroxy-3-oxopropanoate + NADPH + H(+) [RHEA:18841]
